Organism: Pseudomonas putida. Proteins placed by automatic annotation (unreviewed entries).

Member: thymidylate synthase (EC 2.1.1.45). Genes: thyA (KF715C_ch56600, A0A1L7NLD1)
  dUMP + (6R)-5,10-methylene-5,6,7,8-tetrahydrofolate = 7,8-dihydrofolate + dTMP [RHEA:12104]

Pathway: dTTP biosynthesis (pyrimidine metabolism) in Pseudomonas putida.
